# Vitamin B6 metabolism - Malassezia restricta
KEGG pathway mrt00750
Organism: Malassezia restricta (Eukaryotes > Fungi > Basidiomycetes > Malasseziomycetes)
Genes are placed on KEGG's reference pathway by orthology. The organism may not use every step.
Class: Metabolism > Metabolism of cofactors and vitamins

## Reactions
* 2-Oxo-3-hydroxy-4-phosphobutanoate <=> O-Phospho-4-hydroxy-L-threonine. O-Phospho-4-hydroxy-L-threonine + 2-Oxoglutarate <=> 2-Oxo-3-hydroxy-4-phosphobutanoate + L-Glutamate (R05085, EC 2.6.1.52). Catalysed by phosphoserine aminotransferase: MRET_1261.
* Pyridoxine phosphate => Pyridoxal phosphate. Pyridoxine phosphate + Oxygen <=> Hydrogen peroxide + Pyridoxal phosphate (R00278, EC 1.4.3.5). Catalysed by pyridoxamine 5'-phosphate oxidase: MRET_0078.
* D-Ribose 5-phosphate + D-Glyceraldehyde 3-phosphate + L-Glutamine => Pyridoxal phosphate. D-Ribose 5-phosphate + D-Glyceraldehyde 3-phosphate + L-Glutamine <=> Pyridoxal phosphate + L-Glutamate + 3 H2O + Orthophosphate (R10089, EC 4.3.3.6). Catalysed by pyridoxal 5'-phosphate synthase pdxS subunit: MRET_1542; pyridoxal 5'-phosphate synthase pdxT subunit: MRET_1522.
* O-Phospho-4-hydroxy-L-threonine => 4-Hydroxy-L-threonine. O-Phospho-4-hydroxy-L-threonine + H2O <=> 4-Hydroxy-L-threonine + Orthophosphate (R05086, EC 4.2.3.1). Catalysed by threonine synthase: MRET_3703.
* Pyridoxal => Pyridoxal phosphate. ATP + Pyridoxal <=> ADP + Pyridoxal phosphate (R00174, EC 2.7.1.35). Catalysed by pyridoxine kinase: MRET_0849.
* Pyridoxal phosphate => Pyridoxal. Pyridoxal phosphate + H2O <=> Pyridoxal + Orthophosphate (R00173, EC 3.1.3.74). Catalysed by pyridoxal phosphate phosphatase PHOSPHO2: MRET_0683.
* Pyridoxine <=> Pyridoxal. Pyridoxine + Oxygen <=> Pyridoxal + Hydrogen peroxide (R01711, EC 1.4.3.5). Catalysed by pyridoxamine 5'-phosphate oxidase: MRET_0078.
* Pyridoxine => Pyridoxine phosphate. ATP + Pyridoxine <=> ADP + Pyridoxine phosphate (R01909, EC 2.7.1.35). Catalysed by pyridoxine kinase: MRET_0849.
* Pyridoxine phosphate => Pyridoxine. Pyridoxine + Orthophosphate <=> Pyridoxine phosphate + H2O (R01911, EC 3.1.3.74). Catalysed by pyridoxal phosphate phosphatase PHOSPHO2: MRET_0683.
* Pyridoxamine phosphate => Pyridoxal phosphate. Pyridoxamine phosphate + H2O + Oxygen <=> Pyridoxal phosphate + Ammonia + Hydrogen peroxide (R00277, EC 1.4.3.5). Catalysed by pyridoxamine 5'-phosphate oxidase: MRET_0078.
* Pyridoxamine <=> Pyridoxal. Pyridoxamine + H2O + Oxygen <=> Pyridoxal + Ammonia + Hydrogen peroxide (R01710, EC 1.4.3.5). Catalysed by pyridoxamine 5'-phosphate oxidase: MRET_0078.
* Pyridoxamine => Pyridoxamine phosphate. ATP + Pyridoxamine <=> ADP + Pyridoxamine phosphate (R02493, EC 2.7.1.35). Catalysed by pyridoxine kinase: MRET_0849.
* Pyridoxamine phosphate => Pyridoxamine. Pyridoxamine + Orthophosphate <=> Pyridoxamine phosphate + H2O (R02494, EC 3.1.3.74). Catalysed by pyridoxal phosphate phosphatase PHOSPHO2: MRET_0683.

## Modules complete in this genome
* Pyridoxal phosphate biosynthesis, R5P + glyceraldehyde-3P + glutamine => pyridoxal-P (M00916)
